Complex: Predicted complex CNPY3-LRRTM2-LRRTM3-NRROS and others
Organism: Homo sapiens
Complex Portal accession: CPX-14093

Components:
1. LRRTM2 (Leucine-rich repeat transmembrane neuronal protein 2, UniProt O43300)
2. SLITRK5 (SLIT and NTRK-like protein 5, UniProt O94991)
3. LRRTM3 (Leucine-rich repeat transmembrane neuronal protein 3, UniProt Q86VH5)
4. NRROS (Transforming growth factor beta activator LRRC33, UniProt Q86YC3)
5. CNPY3 (Protein canopy homolog 3, UniProt Q9BT09)

hu.MAP: huMAP3_07601.1
Evidence: machine learning method evidence used in automatic assertion (ECO:0008004)